MapMan bin: Secondary metabolism > phenolics > flavonoid biosynthesis
Species: Chenopodium quinoa
Database: MapMan bin assignment (MapMan store resource 546)
Identifier: 9.2.2
Parent bin: Secondary metabolism > phenolics
Child terms with annotated genes: Secondary metabolism > phenolics > flavonoid biosynthesis > polyketide/acetate pathway (9); Secondary metabolism > phenolics > flavonoid biosynthesis > anthocyanidins (9); Secondary metabolism > phenolics > flavonoid biosynthesis > chalcones (28); Secondary metabolism > phenolics > flavonoid biosynthesis > flavanones (5); Secondary metabolism > phenolics > flavonoid biosynthesis > flavones (2); Secondary metabolism > phenolics > flavonoid biosynthesis > dihydroflavonols (9); Secondary metabolism > phenolics > flavonoid biosynthesis > flavonols (3); Secondary metabolism > phenolics > flavonoid biosynthesis > flavonol glycosides (23); Secondary metabolism > phenolics > flavonoid biosynthesis > aurones (5); Secondary metabolism > phenolics > flavonoid biosynthesis > isoflavonoids (2)

Secondary metabolism > phenolics > flavonoid biosynthesis > polyketide/acetate pathway (9):
- aur62034355-ra
- aur62025678-ra
- aur62008879-ra
- aur62031829-ra
- aur62001293-ra
- aur62000258-ra
- aur62022354-ra
- aur62015133-ra
- aur62017594-ra

Secondary metabolism > phenolics > flavonoid biosynthesis > anthocyanidins (9):
- aur62010558-ra
- aur62012576-ra
- aur62014502-ra
- aur62014624-ra
- aur62017331-ra
- aur62032192-ra
- aur62036957-ra
- aur62038033-ra
- aur62038036-ra

Secondary metabolism > phenolics > flavonoid biosynthesis > chalcones (28):
aur62038715-ra, aur62015212-ra, aur62015210-ra, aur62017672-ra, aur62044263-ra, aur62042828-ra, aur62017676-ra, aur62044209-ra, aur62042825-ra, aur62026461-ra, aur62017673-ra, aur62037807-ra, aur62044214-ra, aur62037808-ra, aur62005416-ra, aur62024942-ra, aur62005843-ra, aur62026260-ra, aur62014077-ra, aur62026452-ra, aur62013677-ra, aur62037809-ra, aur62042829-ra, aur62015213-ra, aur62026272-ra,
aur62017675-ra, aur62004178-ra, aur62005842-ra

Secondary metabolism > phenolics > flavonoid biosynthesis > flavanones (5):
aur62020547-ra, aur62030612-ra, aur62024932-ra, aur62015655-ra, aur62015656-ra

Secondary metabolism > phenolics > flavonoid biosynthesis > flavones (2):
aur62005987-ra, aur62028083-ra

Secondary metabolism > phenolics > flavonoid biosynthesis > dihydroflavonols (9):
- aur62021575-ra
- aur62008515-ra
- aur62041911-ra
- aur62033906-ra
- aur62033907-ra
- aur62041908-ra
- aur62003368-ra
- aur62041909-ra
- aur62029466-ra

Secondary metabolism > phenolics > flavonoid biosynthesis > flavonols (3):
aur62014672-ra aur62004717-ra aur62023632-ra

Secondary metabolism > phenolics > flavonoid biosynthesis > flavonol glycosides (23):
- aur62005905-ra
- aur62034006-ra
- aur62021370-ra
- aur62010258-ra
- aur62032147-ra
- aur62003049-ra
- aur62010260-ra
- aur62028165-ra
- aur62007858-ra
- aur62003047-ra
- aur62039682-ra
- aur62010259-ra
- aur62013241-ra
- aur62007859-ra
- aur62003013-ra
- aur62028163-ra
- aur62003014-ra
- aur62028166-ra
- aur62003015-ra
- aur62013243-ra
- aur62007817-ra
- aur62028162-ra
- aur62010257-ra

Secondary metabolism > phenolics > flavonoid biosynthesis > aurones (5):
- aur62007702-ra
- aur62014774-ra
- aur62014775-ra
- aur62016960-ra
- aur62016961-ra

Secondary metabolism > phenolics > flavonoid biosynthesis > isoflavonoids (2):
- aur62038644-ra
- aur62043183-ra
